D-alanine biosynthesis in Phytomonospora endophytica

Class: Amino-acid biosynthesis. Proteins placed by automatic annotation (unreviewed entries).

Sub-pathway: D-alanine from L-alanine
Step 1 of 1: alanine racemase (EC 5.1.1.1). Genes: HNR73_004543 (A0A841FT07)
  L-alanine = D-alanine [RHEA:20249]
